cycloartenol biosynthesis

Organism: Aquilegia coerulea
Source: AcoeruleaCyc enzyme list, placed on PMN pathways by enzyme name (computationally predicted pathway/genome database)

Reactions in order:
1. (3S)-2,3-epoxy-2,3-dihydrosqualene => cycloartenol (EC 5.4.99.8; CYCLOARTENOL-SYNTHASE-RXN)
   enzyme: cycloartenol synthase, encoded by Aqcoe2G216700, Aqcoe0158s0002, Aqcoe4G169400, Aqcoe4G218600, Aqcoe4G218700, Aqcoe4G171400, Aqcoe7G239400, Aqcoe1G164000

Genes (8): Aqcoe2G216700, Aqcoe0158s0002, Aqcoe4G169400, Aqcoe4G218600, Aqcoe4G218700, Aqcoe4G171400, Aqcoe7G239400, Aqcoe1G164000

Identifier: PWY-8028
Pathway class: Sterol Biosynthesis; Triterpenoid Biosynthesis
Linked pathways: cycloartenol -> ergosterol biosynthesis II; (3S)-2,3-epoxy-2,3-dihydrosqualene -> epoxysqualene biosynthesis
Evidence in the reference record: experimental
References: PMID 18154734

Summary (from the reference record of this pathway):
Oxidosqualene cyclases (OSCs) are among the most conserved sterol bosynthetic enzymes at the sequence level, and homologues have been detected in all species capable of sterol synthesis. There are two main types of sterols-producing OSCs based on the end product of the cyclization: EC 5.4.99.7, lanosterol synthase, which is found in animals, fungi, choanozoa, trypanosomatids, dinoflagellates, and some bacteria such as Methylococcus capsulatus; and EC 5.4.99.8, cycloartenol synthase, which is found in higher plants, red and green algae, amoebozoa, diatoms, euglenids, heterolobosea and some bacteria such as Stigmatella aurantiaca (see cycloartenol biosynthesis) [PMID 12519197, 24596261]. A rare third type is EC 5.4.99.47, parkeol synthase [PMID 21526825]. The reaction catalyzed by OSCs is remarkably complex [PMID 16754609]. The key steps in the cyclization include: 1. Positioning of squalene 2,3-epoxide in a prefolded configuration within the active site. 2. Protonation of the epoxide group by a catalytic acid. 3. Ring formation, during which cation intermediates are stabilized by cation–π interactions with aromatic residues of the active site, followed by migration of the cation out to C20. 4. Skeletal rearrangement via hydride- and methyl-shifts (largely spontaneous) as the proton migrates back to a region of high π-electron density around the B/C rings. 5. Deprotonation by basic residues to quench the final protosteryl cation; the position of the deprotonation determines the OSC product (lanosterol versus cycloartenol). It has been proposed that the ancestral sterol biosynthesis pathway produced cycloartenol as a final product, and that the evolution of the pathway beyond cycloartenol took place only as a result of the rising concentrations of oxygen in the atmosphere following the onset of photosynthesis [PMID 9383366].
